A KEGG organism pathway
Organism: Endosymbiont of unidentified scaly snail isolate Monju (Prokaryotes > Bacteria > other Gammaproteobacteria > unclassified Gammaproteobacteria)
Projected from a reference pathway through KEGG orthologs, so not all of it need apply to this organism.

Genes
  EBS_1040: long-chain acyl-CoA synthetase [K01897; EC 6.2.1.3]
  EBS_1157: long-chain acyl-CoA synthetase [K01897; EC 6.2.1.3]
  EBS_1975: long-chain-fatty-acid-CoA ligase [K01897; EC 6.2.1.3]
  EBS_2174: long-chain acyl-CoA synthetase [K01897; EC 6.2.1.3]
  EBS_0809: aminotransferase [K00830; EC 2.6.1.44, 2.6.1.45, 2.6.1.51]
  icd (EBS_1557): isocitrate dehydrogenase [K00031; EC 1.1.1.42]

This pathway is Peroxisome - Endosymbiont of unidentified scaly snail isolate Monju.
KEGG pathway enm04146
Class: Cellular Processes > Transport and catabolism

Peroxisomes are essential organelles that play a key role in redox signalling and lipid homeostasis. They contribute to many crucial metabolic processes such as fatty acid oxidation, biosynthesis of ether lipids and free radical detoxification. The biogenesis of peroxisomes starts with the early peroxins PEX3, PEX16 and PEX19 and proceeds via several steps. The import of membrane proteins into peroxisomes needs PEX19 for recognition, targeting and insertion via docking at PEX3. Matrix proteins in the cytosol are recognized by peroxisomal targeting signals (PTS) and transported to the docking complex at the peroxisomal membrane. Peroxisomes' deficiencies lead to severe and often fatal inherited peroxisomal disorders (PD). PDs are usually classified in two groups. The first group is disorders of peroxisome biogenesis which include Zellweger syndrome, and the second group is single peroxisomal enzyme deficiencies.
